A KEGG organism pathway
Organism: Sinomonas puerhi (Prokaryotes > Bacteria > Actinomycetota > Sinomonas)
Projected from a reference pathway through KEGG orthologs, so not all of it need apply to this organism.

## Reaction sequence 1
Step 1: beta-D-Glucose 6-phosphate => D-Glucono-1,5-lactone 6-phosphate. beta-D-Glucose 6-phosphate + NADP+ <=> D-Glucono-1,5-lactone 6-phosphate + NADPH + H+ (R02736, EC 1.1.1.363, 1.1.1.49). Catalysed by glucose-6-phosphate 1-dehydrogenase: zwf (AB5L97_09135), AB5L97_11040. Alternatively: beta-D-Glucose 6-phosphate + NAD+ <=> D-Glucono-1,5-lactone 6-phosphate + NADH + H+ (R10907, EC 1.1.1.363). Catalysed by glucose-6-phosphate 1-dehydrogenase: zwf, AB5L97_11040.
Step 2: D-Glucono-1,5-lactone 6-phosphate => 6-Phospho-D-gluconate. D-Glucono-1,5-lactone 6-phosphate + H2O <=> 6-Phospho-D-gluconate (R02035, EC 3.1.1.31). Catalysed by 6-phosphogluconolactonase: pgl (AB5L97_09125); 6-phosphogluconolactonase: AB5L97_14915.
Step 3: 6-Phospho-D-gluconate => D-Ribulose 5-phosphate. 6-Phospho-D-gluconate + NADP+ <=> D-Ribulose 5-phosphate + CO2 + NADPH + H+ (R01528, EC 1.1.1.44). Catalysed by 6-phosphogluconate dehydrogenase: gnd (AB5L97_00015), gndA (AB5L97_10805). Alternatively: 6-Phospho-D-gluconate + NAD+ <=> D-Ribulose 5-phosphate + CO2 + NADH + H+ (R10221, EC 1.1.1.343). Catalysed by 6-phosphogluconate dehydrogenase: gnd, gndA.
Step 4: D-Ribulose 5-phosphate <=> D-Xylulose 5-phosphate (R01529, EC 5.1.3.1). Catalysed by ribulose-phosphate 3-epimerase: rpe (AB5L97_08825).
Step 5: From the product of step 3: D-Ribulose 5-phosphate <=> D-Ribose 5-phosphate. D-Ribose 5-phosphate <=> D-Ribulose 5-phosphate (R01056, EC 5.3.1.6). Catalysed by ribose 5-phosphate isomerase B: AB5L97_10660, AB5L97_16200, AB5L97_16505.
Step 6: D-Ribose 5-phosphate + D-Xylulose 5-phosphate <=> Sedoheptulose 7-phosphate + D-Glyceraldehyde 3-phosphate. Sedoheptulose 7-phosphate + D-Glyceraldehyde 3-phosphate <=> D-Ribose 5-phosphate + D-Xylulose 5-phosphate (R01641, EC 2.2.1.1). Catalysed by transketolase: tkt (AB5L97_09150), AB5L97_16460, AB5L97_16465.
Step 7: Sedoheptulose 7-phosphate + D-Glyceraldehyde 3-phosphate <=> D-Erythrose 4-phosphate + D-Fructose 6-phosphate (R08575, EC 2.2.1.2). Catalysed by transaldolase: tal (AB5L97_09145).
Step 8: D-Erythrose 4-phosphate + D-Xylulose 5-phosphate <=> D-Fructose 6-phosphate + D-Glyceraldehyde 3-phosphate. D-Fructose 6-phosphate + D-Glyceraldehyde 3-phosphate <=> D-Erythrose 4-phosphate + D-Xylulose 5-phosphate (R01067, EC 2.2.1.1). Catalysed by transketolase: tkt, AB5L97_16460, AB5L97_16465.
Step 9: D-Fructose 6-phosphate <=> alpha-D-Glucose 6-phosphate. alpha-D-Glucose 6-phosphate <=> D-Fructose 6-phosphate (R13199, EC 5.3.1.9). Catalysed by glucose-6-phosphate isomerase: AB5L97_09140.
Step 10: alpha-D-Glucose 6-phosphate <=> beta-D-Glucose 6-phosphate (R02739, EC 5.3.1.9). Catalysed by glucose-6-phosphate isomerase: AB5L97_09140.

## Reaction sequence 2
Step 1: D-Ribulose 5-phosphate + Formaldehyde <=> D-arabino-Hex-3-ulose 6-phosphate (R05338, EC 4.1.2.43). Catalysed by 3-hexulose-6-phosphate synthase: hxlA (AB5L97_04745).
Step 2: D-arabino-Hex-3-ulose 6-phosphate <=> D-Fructose 6-phosphate (R05339, EC 5.3.1.27). Catalysed by 6-phospho-3-hexuloisomerase: hxlB (AB5L97_04740).
Step 3: D-Fructose 6-phosphate => D-Fructose 1,6-bisphosphate. ATP + D-Fructose 6-phosphate <=> ADP + D-Fructose 1,6-bisphosphate (R00756, EC 2.7.1.11). Catalysed by ATP-dependent phosphofructokinase / diphosphate-dependent phosphofructokinase: AB5L97_14035.
Step 4: D-Fructose 1,6-bisphosphate <=> D-Glyceraldehyde 3-phosphate. D-Fructose 1,6-bisphosphate <=> Glycerone phosphate + D-Glyceraldehyde 3-phosphate (R01068, EC 4.1.2.13). Catalysed by fructose-bisphosphate aldolase, class II: fbaA (AB5L97_02190).

## Further reactions
- 2-Dehydro-3-deoxy-6-phospho-D-gluconate <=> D-Glyceraldehyde 3-phosphate + Pyruvate (R05605, EC 4.1.2.14). Catalysed by 2-dehydro-3-deoxyphosphogluconate aldolase / (4S)-4-hydroxy-2-oxoglutarate aldolase: AB5L97_01880, AB5L97_03125.
- D-Ribose 5-phosphate <=> 5-Phospho-alpha-D-ribose 1-diphosphate. ATP + D-Ribose 5-phosphate <=> AMP + 5-Phospho-alpha-D-ribose 1-diphosphate (R01049, EC 2.7.6.1). Catalysed by ribose-phosphate pyrophosphokinase: AB5L97_06505.
- 2-Dehydro-3-deoxy-D-gluconate => 2-Dehydro-3-deoxy-6-phospho-D-gluconate. ATP + 2-Dehydro-3-deoxy-D-gluconate <=> ADP + 2-Dehydro-3-deoxy-6-phospho-D-gluconate (R01541, EC 2.7.1.45). Catalysed by 2-dehydro-3-deoxygluconokinase: AB5L97_01885, AB5L97_03115.
- D-Xylulose 5-phosphate => D-Glyceraldehyde 3-phosphate. D-Xylulose 5-phosphate + Orthophosphate <=> Acetyl phosphate + D-Glyceraldehyde 3-phosphate + H2O (R01621, EC 4.1.2.9). Catalysed by xylulose-5-phosphate/fructose-6-phosphate phosphoketolase: AB5L97_12885.
- D-Fructose 6-phosphate <=> D-Fructose 1,6-bisphosphate. Diphosphate + D-Fructose 6-phosphate <=> Orthophosphate + D-Fructose 1,6-bisphosphate (R00764, EC 2.7.1.90). Catalysed by ATP-dependent phosphofructokinase / diphosphate-dependent phosphofructokinase: AB5L97_14035.
- D-Fructose 1,6-bisphosphate => D-Fructose 6-phosphate. D-Fructose 1,6-bisphosphate + H2O <=> D-Fructose 6-phosphate + Orthophosphate (R00762, EC 3.1.3.11). Catalysed by fructose-1,6-bisphosphatase II: glpX (AB5L97_06320).
- alpha-D-Glucose 6-phosphate <=> beta-D-Fructose 6-phosphate (R02740, EC 5.3.1.9). Catalysed by glucose-6-phosphate isomerase: AB5L97_09140.
- D-Gluconic acid => 6-Phospho-D-gluconate. ATP + D-Gluconic acid <=> ADP + 6-Phospho-D-gluconate (R01737, EC 2.7.1.12). Catalysed by gluconokinase: AB5L97_01975, AB5L97_02205.
- D-Gluconic acid => 2-Keto-D-gluconic acid. D-Gluconic acid + FAD <=> 2-Keto-D-gluconic acid + FADH2 (R01741, EC 1.1.99.3). Catalysed by gluconate 2-dehydrogenase alpha chain: AB5L97_03075.
- D-Ribose <=> D-Ribose 5-phosphate. ATP + D-Ribose <=> ADP + D-Ribose 5-phosphate (R01051, EC 2.7.1.15). Catalysed by ribokinase: AB5L97_02180.
- alpha-D-Ribose 1-phosphate <=> D-Ribose 5-phosphate (R01057, EC 5.4.2.2). Catalysed by phosphoglucomutase: pgm (AB5L97_01125).
- 2-Deoxy-D-ribose 5-phosphate <=> D-Glyceraldehyde 3-phosphate. 2-Deoxy-D-ribose 5-phosphate <=> D-Glyceraldehyde 3-phosphate + Acetaldehyde (R01066, EC 4.1.2.4). Catalysed by deoxyribose-phosphate aldolase: deoC (AB5L97_06665).
- Deoxyribose <=> 2-Deoxy-D-ribose 5-phosphate. 2-Deoxy-D-ribose 5-phosphate + ADP <=> Deoxyribose + ATP (R02750, EC 2.7.1.15). Catalysed by ribokinase: AB5L97_02180.

This pathway is Pentose phosphate pathway - Sinomonas puerhi.
KEGG pathway spue00030
Class: Metabolism > Carbohydrate metabolism

The pentose phosphate pathway is a process of glucose turnover that produces NADPH as reducing equivalents and pentoses as essential parts of nucleotides. There are two different phases in the pathway. One is irreversible oxidative phase in which glucose-6P is converted to ribulose-5P by oxidative decarboxylation, and NADPH is generated. The other is reversible non-oxidative phase in which phosphorylated sugars are interconverted to generate xylulose-5P, ribulose-5P, and ribose-5P. Phosphoribosyl pyrophosphate (PRPP) formed from ribose-5P is an activated compound used in the biosynthesis of histidine and purine/pyrimidine nucleotides. This pathway map also shows the Entner-Doudoroff pathway where 6-P-gluconate is dehydrated and then cleaved into pyruvate and glyceraldehyde-3P.

## Modules complete in this genome
- Glucuronate degradation, glucuronate => pyruvate + glyceraldehyde-3P (M00061)
- Formaldehyde assimilation, ribulose monophosphate pathway (M00345)
- Pentose phosphate pathway (Pentose phosphate cycle) (M00004)
- PRPP biosynthesis, ribose-5P => PRPP (M00005)
- Pentose phosphate pathway, oxidative phase, glucose-6P => ribulose-5P (M00006)
- Pentose phosphate pathway, non-oxidative phase, fructose-6P => ribose-5P (M00007)
